Polypeptide chain elongation in Limimaricola cinnabarinus LL-001

Class: Protein biosynthesis. Proteins placed by automatic annotation (unreviewed entries).

Other members. Genes: efp (MBELCI_0702, U2YZY2)
